Organism: Dyadobacter psychrotolerans. Proteins placed by automatic annotation (unreviewed entries).

Member: 3-deoxy-8-phosphooctulonate synthase (EC 2.5.1.55). Genes: E0F88_29300 (A0A4R5DE67)
  D-arabinose 5-phosphate + phosphoenolpyruvate + H2O = 3-deoxy-alpha-D-manno-2-octulosonate-8-phosphate + phosphate [RHEA:14053]

Pathway: lipopolysaccharide biosynthesis (bacterial outer membrane biogenesis) in Dyadobacter psychrotolerans.
